A KEGG organism pathway
Organism: Agrobacterium pusense CFBP5875 (Prokaryotes > Bacteria > Alphaproteobacteria > Agrobacterium)
Projected from a reference pathway through KEGG orthologs, so not all of it need apply to this organism.

[Interactions and regulation (reference wiring, genes placed by orthology)]
CFBP5875_07740 [iscS] activates sseA.
CFBP5875_07740 [iscS] activates CFBP5875_17040 [tusA].
moaD binds CFBP5875_12960 [moeB].
moaD activates CFBP5875_04350 [MOCS2B].
CFBP5875_07740 [iscS] activates CFBP5875_12960 [moeB].

[Genes]
CFBP5875_07740: cysteine desulfurase [K04487; EC 2.8.1.7]
sseA (CFBP5875_04990): 3-mercaptopyruvate sulfurtransferase [K01011; EC 2.8.1.1, 2.8.1.2]
CFBP5875_17040: response regulator SirA [K04085; EC 2.8.1.-]
mnmA (CFBP5875_17115): tRNA 2-thiouridine(34) synthase MnmA [K00566; EC 2.8.1.13]
CFBP5875_04350: molybdenum cofactor biosynthesis protein MoaE [K03635; EC 2.8.1.12]
moaA (CFBP5875_07070): GTP 3',8-cyclase MoaA [K03639; EC 4.1.99.22]
moaD (CFBP5875_04355): molybdopterin converting factor subunit 1 [K03636]
CFBP5875_12960: molybdopterin-synthase adenylyltransferase MoeB [K21029; EC 2.7.7.80]
moaC (CFBP5875_07040): cyclic pyranopterin monophosphate synthase MoaC [K03637; EC 4.6.1.17]
moaB (CFBP5875_01640): molybdenum cofactor biosynthesis protein B [K03638; EC 2.7.7.75]
thiS (CFBP5875_11260): sulfur carrier protein ThiS [K03154]

The pathway described above: Sulfur relay system - Agrobacterium pusense CFBP5875
KEGG pathway rpus04122
Class: Genetic Information Processing > Folding, sorting and degradation
